Organism: Aspergillus heteromorphus CBS 117.55. Proteins placed by automatic annotation (unreviewed entries).

Sub-pathway: CO(2) and NH(3) from urea (urease route)
Step 1 of 1: urease (EC 3.5.1.5). Genes: BO70DRAFT_361794 (A0A317W966)
  urea + 2 H2O + H(+) = hydrogencarbonate + 2 NH4(+) [RHEA:20557]

Pathway: urea degradation (nitrogen metabolism) in Aspergillus heteromorphus CBS 117.55.
